Lipoic acid metabolism - Shewanella sp. FDAARGOS_354
KEGG pathway shf00785
Organism: Shewanella sp. FDAARGOS_354 (Prokaryotes > Bacteria > other Gammaproteobacteria > Shewanella)
Derived from the reference map by orthology, which does not show that the pathway is active here.
Class: Metabolism > Metabolism of cofactors and vitamins

[Pyruvate oxidation, pyruvate => acetyl-CoA (module M00307, complete in this genome)]
Step 1: Pyruvate + Thiamin diphosphate => 2-(alpha-Hydroxyethyl)thiamine diphosphate. Pyruvate + Thiamin diphosphate <=> 2-(alpha-Hydroxyethyl)thiamine diphosphate + CO2 (R00014, EC 1.2.4.1). Catalysed by pyruvate dehydrogenase E1 component: aceE (CEQ32_13980).
Step 2: 2-(alpha-Hydroxyethyl)thiamine diphosphate + Enzyme N6-(lipoyl)lysine <=> [Dihydrolipoyllysine-residue acetyltransferase] S-acetyldihydrolipoyllysine + Thiamin diphosphate (R03270, EC 1.2.4.1). Catalysed by pyruvate dehydrogenase E1 component: aceE.
Step 3: [Dihydrolipoyllysine-residue acetyltransferase] S-acetyldihydrolipoyllysine => Acetyl-CoA + Enzyme N6-(dihydrolipoyl)lysine. Acetyl-CoA + Enzyme N6-(dihydrolipoyl)lysine <=> CoA + [Dihydrolipoyllysine-residue acetyltransferase] S-acetyldihydrolipoyllysine (R02569, EC 2.3.1.12). Catalysed by pyruvate dehydrogenase E2 component (dihydrolipoyllysine-residue acetyltransferase): aceF (CEQ32_13975).
Alternative to steps 1-3: Pyruvate => Acetyl-CoA. Pyruvate + CoA + NAD+ <=> Acetyl-CoA + CO2 + NADH + H+ (R00209, EC 1.2.1.104). Catalysed by pyruvate dehydrogenase E1 component: aceE; dihydrolipoyl dehydrogenase: lpdA (CEQ32_13970); pyruvate dehydrogenase E2 component (dihydrolipoyllysine-residue acetyltransferase): aceF.
Step 4: Enzyme N6-(dihydrolipoyl)lysine <=> Enzyme N6-(lipoyl)lysine. Enzyme N6-(dihydrolipoyl)lysine + NAD+ <=> Enzyme N6-(lipoyl)lysine + NADH + H+ (R07618, EC 1.8.1.4). Catalysed by dihydrolipoyl dehydrogenase: lpdA.

[Lipoic acid biosynthesis, plants and bacteria, octanoyl-ACP => dihydrolipoyl-E2/H (module M00881, complete in this genome)]
Step 1: Octanoyl-[acp] => [Lipoyl-carrier protein E2]-N6-octanoyl-L-lysine. Octanoyl-[acp] + Lipoyl-carrier protein E2 <=> [Lipoyl-carrier protein E2]-N6-octanoyl-L-lysine + Acyl-carrier protein (R12427, EC 2.3.1.181). Catalysed by lipoyl(octanoyl) transferase: CEQ32_10775.
Step 2: [Lipoyl-carrier protein E2]-N6-octanoyl-L-lysine => Enzyme N6-(dihydrolipoyl)lysine. [Lipoyl-carrier protein E2]-N6-octanoyl-L-lysine + [Fe-S] cluster scaffold protein carrying a [4Fe-4S]2+ cluster + 2 S-Adenosyl-L-methionine + 2 Reduced [2Fe-2S] ferredoxin + 8 H+ <=> Enzyme N6-(dihydrolipoyl)lysine + [Fe-S] cluster scaffold protein + 2 Hydrogen sulfide + 4 Fe2+ + 2 L-Methionine + 2 5'-Deoxyadenosine + 2 Oxidized [2Fe-2S] ferredoxin (R12423, EC 2.8.1.8). Catalysed by lipoyl synthase: lipA (CEQ32_10780).
Step 3: From the substrate of step 1: Octanoyl-[acp] => [Glycine cleavage system H]-N6-octanoyl-L-lysine. Octanoyl-[acp] + Glycine cleavage system H <=> [Glycine cleavage system H]-N6-octanoyl-L-lysine + Acyl-carrier protein (R12428, EC 2.3.1.181). Catalysed by lipoyl(octanoyl) transferase: CEQ32_10775.
Step 4: [Glycine cleavage system H]-N6-octanoyl-L-lysine => Dihydrolipoylprotein. [Glycine cleavage system H]-N6-octanoyl-L-lysine + [Fe-S] cluster scaffold protein carrying a [4Fe-4S]2+ cluster + 2 S-Adenosyl-L-methionine + 2 Reduced [2Fe-2S] ferredoxin + 8 H+ <=> Dihydrolipoylprotein + [Fe-S] cluster scaffold protein + 2 Hydrogen sulfide + 4 Fe2+ + 2 L-Methionine + 2 5'-Deoxyadenosine + 2 Oxidized [2Fe-2S] ferredoxin (R12424, EC 2.8.1.8). Catalysed by lipoyl synthase: lipA.

[Glycine cleavage system (module M00621, complete in this genome)]
Step 1: Glycine + Lipoylprotein <=> [Protein]-S8-aminomethyldihydrolipoyllysine + CO2 (R03425, EC 1.4.4.2). Catalysed by glycine cleavage system P protein (glycine dehydrogenase): CEQ32_12515.
Step 2: [Protein]-S8-aminomethyldihydrolipoyllysine + Tetrahydrofolate <=> Dihydrolipoylprotein + 5,10-Methylenetetrahydrofolate + Ammonia (R04125, EC 2.1.2.10). Catalysed by glycine cleavage system T protein (aminomethyltransferase): gcvT (CEQ32_12525).
Step 3: Dihydrolipoylprotein <=> Lipoylprotein. Dihydrolipoylprotein + NAD+ <=> Lipoylprotein + NADH + H+ (R03815, EC 1.8.1.4). Catalysed by dihydrolipoyl dehydrogenase: lpdA.
Step 4: From the substrate of step 2: Glycine + Tetrahydrofolate => Ammonia + 5,10-Methylenetetrahydrofolate. Glycine + Tetrahydrofolate + NAD+ <=> 5,10-Methylenetetrahydrofolate + Ammonia + CO2 + NADH + H+ (R01221, EC 1.4.1.27). Catalysed by glycine cleavage system P protein (glycine dehydrogenase): CEQ32_12515; dihydrolipoyl dehydrogenase: lpdA; glycine cleavage system T protein (aminomethyltransferase): gcvT; glycine cleavage system H protein: gcvH (CEQ32_12520).

[Further reactions]
Links Enzyme N6-(dihydrolipoyl)lysine + 2-Methylpropanoyl-CoA and [Dihydrolipoyllysine-residue (2-methylpropanoyl)transferase] S-(2-methylpropanoyl)dihydrolipoyllysine. 2-Methylpropanoyl-CoA + Enzyme N6-(dihydrolipoyl)lysine <=> CoA + [Dihydrolipoyllysine-residue (2-methylpropanoyl)transferase] S-(2-methylpropanoyl)dihydrolipoyllysine (R02662, EC 2.3.1.168). Catalysed by 2-oxoisovalerate dehydrogenase E2 component (dihydrolipoyl transacylase): CEQ32_04310.
Links Enzyme N6-(dihydrolipoyl)lysine + (S)-2-Methylbutanoyl-CoA and [Dihydrolipoyllysine-residue (2-methylpropanoyl)transferase] S-(2-methylbutanoyl)dihydrolipoyllysine. (S)-2-Methylbutanoyl-CoA + Enzyme N6-(dihydrolipoyl)lysine <=> CoA + [Dihydrolipoyllysine-residue (2-methylpropanoyl)transferase] S-(2-methylbutanoyl)dihydrolipoyllysine (R03174, EC 2.3.1.168). Catalysed by 2-oxoisovalerate dehydrogenase E2 component (dihydrolipoyl transacylase): CEQ32_04310.
Links Enzyme N6-(dihydrolipoyl)lysine + 3-Methylbutanoyl-CoA and [Dihydrolipoyllysine-residue (2-methylpropanoyl)transferase] S-(3-methylbutanoyl)dihydrolipoyllysine. 3-Methylbutanoyl-CoA + Enzyme N6-(dihydrolipoyl)lysine <=> CoA + [Dihydrolipoyllysine-residue (2-methylpropanoyl)transferase] S-(3-methylbutanoyl)dihydrolipoyllysine (R04097, EC 2.3.1.168). Catalysed by 2-oxoisovalerate dehydrogenase E2 component (dihydrolipoyl transacylase): CEQ32_04310.
2-Oxoglutarate + Thiamin diphosphate => 3-Carboxy-1-hydroxypropyl-ThPP. 2-Oxoglutarate + Thiamin diphosphate <=> 3-Carboxy-1-hydroxypropyl-ThPP + CO2 (R00621, EC 1.2.4.2). Catalysed by 2-oxoglutarate dehydrogenase E1 component: CEQ32_06620.
3-Carboxy-1-hydroxypropyl-ThPP + Enzyme N6-(lipoyl)lysine <=> [Dihydrolipoyllysine-residue succinyltransferase] S-succinyldihydrolipoyllysine + Thiamin diphosphate (R03316, EC 1.2.4.2). Catalysed by 2-oxoglutarate dehydrogenase E1 component: CEQ32_06620.
Links Thiamin diphosphate + 3-Methyl-2-oxobutanoic acid and 2-Methyl-1-hydroxypropyl-ThPP. 3-Methyl-2-oxobutanoic acid + Thiamin diphosphate <=> 2-Methyl-1-hydroxypropyl-ThPP + CO2 (R07599, EC 1.2.4.4). Catalysed by 2-oxoisovalerate dehydrogenase E1 component subunit alpha: CEQ32_04300; 2-oxoisovalerate dehydrogenase E1 component subunit beta: CEQ32_04305.
Links 2-Methyl-1-hydroxypropyl-ThPP + Enzyme N6-(lipoyl)lysine and Thiamin diphosphate + [Dihydrolipoyllysine-residue (2-methylpropanoyl)transferase] S-(2-methylpropanoyl)dihydrolipoyllysine. 2-Methyl-1-hydroxypropyl-ThPP + Enzyme N6-(lipoyl)lysine <=> [Dihydrolipoyllysine-residue (2-methylpropanoyl)transferase] S-(2-methylpropanoyl)dihydrolipoyllysine + Thiamin diphosphate (R07600, EC 1.2.4.4). Catalysed by 2-oxoisovalerate dehydrogenase E1 component subunit alpha: CEQ32_04300; 2-oxoisovalerate dehydrogenase E1 component subunit beta: CEQ32_04305.
Links Thiamin diphosphate + 4-Methyl-2-oxopentanoate and 3-Methyl-1-hydroxybutyl-ThPP. 4-Methyl-2-oxopentanoate + Thiamin diphosphate <=> 3-Methyl-1-hydroxybutyl-ThPP + CO2 (R07601, EC 1.2.4.4). Catalysed by 2-oxoisovalerate dehydrogenase E1 component subunit alpha: CEQ32_04300; 2-oxoisovalerate dehydrogenase E1 component subunit beta: CEQ32_04305.
Links 3-Methyl-1-hydroxybutyl-ThPP + Enzyme N6-(lipoyl)lysine and Thiamin diphosphate + [Dihydrolipoyllysine-residue (2-methylpropanoyl)transferase] S-(3-methylbutanoyl)dihydrolipoyllysine. 3-Methyl-1-hydroxybutyl-ThPP + Enzyme N6-(lipoyl)lysine <=> [Dihydrolipoyllysine-residue (2-methylpropanoyl)transferase] S-(3-methylbutanoyl)dihydrolipoyllysine + Thiamin diphosphate (R07602, EC 1.2.4.4). Catalysed by 2-oxoisovalerate dehydrogenase E1 component subunit alpha: CEQ32_04300; 2-oxoisovalerate dehydrogenase E1 component subunit beta: CEQ32_04305.
Links Thiamin diphosphate + (S)-3-Methyl-2-oxopentanoic acid and 2-Methyl-1-hydroxybutyl-ThPP. (S)-3-Methyl-2-oxopentanoic acid + Thiamin diphosphate <=> 2-Methyl-1-hydroxybutyl-ThPP + CO2 (R07603, EC 1.2.4.4). Catalysed by 2-oxoisovalerate dehydrogenase E1 component subunit alpha: CEQ32_04300; 2-oxoisovalerate dehydrogenase E1 component subunit beta: CEQ32_04305.
Links 2-Methyl-1-hydroxybutyl-ThPP + Enzyme N6-(lipoyl)lysine and Thiamin diphosphate + [Dihydrolipoyllysine-residue (2-methylpropanoyl)transferase] S-(2-methylbutanoyl)dihydrolipoyllysine. 2-Methyl-1-hydroxybutyl-ThPP + Enzyme N6-(lipoyl)lysine <=> [Dihydrolipoyllysine-residue (2-methylpropanoyl)transferase] S-(2-methylbutanoyl)dihydrolipoyllysine + Thiamin diphosphate (R07604, EC 1.2.4.4). Catalysed by 2-oxoisovalerate dehydrogenase E1 component subunit alpha: CEQ32_04300; 2-oxoisovalerate dehydrogenase E1 component subunit beta: CEQ32_04305.
[Dihydrolipoyllysine-residue succinyltransferase] S-glutaryldihydrolipoyllysine => Enzyme N6-(dihydrolipoyl)lysine + Glutaryl-CoA. Glutaryl-CoA + Enzyme N6-(dihydrolipoyl)lysine <=> CoA + [Dihydrolipoyllysine-residue succinyltransferase] S-glutaryldihydrolipoyllysine (R02571, EC 2.3.1.61). Catalysed by 2-oxoglutarate dehydrogenase E2 component (dihydrolipoamide succinyltransferase): CEQ32_06615.
[Dihydrolipoyllysine-residue succinyltransferase] S-succinyldihydrolipoyllysine => Succinyl-CoA + Enzyme N6-(dihydrolipoyl)lysine. Succinyl-CoA + Enzyme N6-(dihydrolipoyl)lysine <=> CoA + [Dihydrolipoyllysine-residue succinyltransferase] S-succinyldihydrolipoyllysine (R02570, EC 2.3.1.61). Catalysed by 2-oxoglutarate dehydrogenase E2 component (dihydrolipoamide succinyltransferase): CEQ32_06615.

[Compounds on the reference map, across all species]
CO2; Ammonia; Pyruvate; Acetyl-CoA; 2-Oxoglutarate; Glycine; Thiamin diphosphate; Succinyl-CoA; Tetrahydrofolate; 3-Methyl-2-oxobutanoic acid; 5,10-Methylenetetrahydrofolate; 4-Methyl-2-oxopentanoate; 2-Oxoadipate; Glutaryl-CoA; 2-Methylpropanoyl-CoA; (S)-3-Methyl-2-oxopentanoic acid; [Protein]-S8-aminomethyldihydrolipoyllysine; Octanoyl-CoA; Lipoylprotein; Dihydrolipoate; 3-Methylbutanoyl-CoA; Dihydrolipoylprotein; 2-(alpha-Hydroxyethyl)thiamine diphosphate; 3-Carboxy-1-hydroxypropyl-ThPP; Octanoyl-[acp]; [Dihydrolipoyllysine-residue succinyltransferase] S-glutaryldihydrolipoyllysine; Octanoic acid; Enzyme N6-(lipoyl)lysine; Enzyme N6-(dihydrolipoyl)lysine; 3-Methyl-1-hydroxybutyl-ThPP; [Dihydrolipoyllysine-residue (2-methylpropanoyl)transferase] S-(3-methylbutanoyl)dihydrolipoyllysine; 2-Methyl-1-hydroxypropyl-ThPP; [Dihydrolipoyllysine-residue (2-methylpropanoyl)transferase] S-(2-methylpropanoyl)dihydrolipoyllysine; 2-Methyl-1-hydroxybutyl-ThPP; [Dihydrolipoyllysine-residue (2-methylpropanoyl)transferase] S-(2-methylbutanoyl)dihydrolipoyllysine; (S)-2-Methylbutanoyl-CoA; Lipoyl-AMP; (R)-Lipoate; [Dihydrolipoyllysine-residue succinyltransferase] S-succinyldihydrolipoyllysine; [Dihydrolipoyllysine-residue acetyltransferase] S-acetyldihydrolipoyllysine; [Glycine cleavage system H]-N6-octanoyl-L-lysine; [Lipoyl-carrier protein E2]-N6-octanoyl-L-lysine; Dihydrolipoyl-AMP; 4-Carboxy-1-hydroxybutyryl-ThPP

[Modules complete in this genome]
Glycine cleavage system (M00621)
Pyruvate oxidation, pyruvate => acetyl-CoA (M00307)
Lipoic acid biosynthesis, plants and bacteria, octanoyl-ACP => dihydrolipoyl-E2/H (M00881)

[Related pathways]
Citrate cycle (TCA cycle); Fatty acid biosynthesis; Glycine, serine and threonine metabolism; Valine, leucine and isoleucine degradation; Lysine degradation; Pyruvate metabolism
